A KEGG organism pathway
Organism: Thermococcus piezophilus (Prokaryotes > Archaea > Methanobacteriota > Thermococcus)
Derived from the reference map by orthology, which does not show that the pathway is active here.

[Reaction sequence 1 (genes listed for only part of it)]
(1) 3-Methyl-2-oxobutanoic acid => 2-Dehydropantoate. 5,10-Methylenetetrahydrofolate + 3-Methyl-2-oxobutanoic acid + H2O <=> Tetrahydrofolate + 2-Dehydropantoate (R01226, EC 2.1.2.11). Catalysed by 3-methyl-2-oxobutanoate hydroxymethyltransferase: A7C91_09720.
(2) 2-Dehydropantoate <=> (R)-Pantoate. (R)-Pantoate + NADP+ <=> 2-Dehydropantoate + NADPH + H+ (R02472, EC 1.1.1.169). Catalysed by 2-dehydropantoate 2-reductase: A7C91_04965.
(3) (R)-Pantoate => (R)-4-Phosphopantoate. ATP + (R)-Pantoate <=> ADP + (R)-4-Phosphopantoate (R09378, EC 2.7.1.169). Catalysed by pantoate kinase: A7C91_04640.
(4) (R)-4-Phosphopantoate => D-4'-Phosphopantothenate. Reaction R09379. No gene is listed for this step.
(5) D-4'-Phosphopantothenate => (R)-4'-Phosphopantothenoyl-L-cysteine. CTP + D-4'-Phosphopantothenate + L-Cysteine <=> CMP + Diphosphate + (R)-4'-Phosphopantothenoyl-L-cysteine (R04231, EC 6.3.2.5). Catalysed by phosphopantothenoylcysteine decarboxylase / phosphopantothenate---cysteine ligase: A7C91_10180.
(6) (R)-4'-Phosphopantothenoyl-L-cysteine => Pantetheine 4'-phosphate. (R)-4'-Phosphopantothenoyl-L-cysteine <=> Pantetheine 4'-phosphate + CO2 (R03269, EC 4.1.1.36). Catalysed by phosphopantothenoylcysteine decarboxylase / phosphopantothenate---cysteine ligase: A7C91_10180.
(7) Pantetheine 4'-phosphate <=> Dephospho-CoA. ATP + Pantetheine 4'-phosphate <=> Diphosphate + Dephospho-CoA (R03035, EC 2.7.7.3). Catalysed by pantetheine-phosphate adenylyltransferase: A7C91_03960.
(8) Dephospho-CoA => CoA. GTP + Dephospho-CoA <=> GDP + CoA (R12608, EC 2.7.1.237). Catalysed by GTP-dependent dephospho-CoA kinase: A7C91_05570.

[Further reactions]
  L-Aspartate => beta-Alanine. L-Aspartate <=> beta-Alanine + CO2 (R00489, EC 4.1.1.11). Catalysed by tyrosine decarboxylase / aspartate 1-decarboxylase: A7C91_03515.
  Dephospho-CoA => CoA. ATP + Dephospho-CoA <=> ADP + CoA (R00130, EC 2.7.1.24). Catalysed by dephospho-CoA kinase: A7C91_05115.
  Pyruvate => (S)-2-Acetolactate. (S)-2-Acetolactate + CO2 <=> 2 Pyruvate (R00226, EC 2.2.1.6). Catalysed by acetolactate synthase I/III small subunit: A7C91_02245.

The pathway described above: Pantothenate and CoA biosynthesis - Thermococcus piezophilus
KEGG pathway tpie00770
Class: Metabolism > Metabolism of cofactors and vitamins
